One subsystem of Roseitalea-porphyridii (paromita98/RECONSTRUCTION-OF-GENOME-SCALE-METABOLIC-MODEL), a genome-scale metabolic model of Roseitalea porphyridii: 5 reactions and 2 genes.

- O2 + Hydroxyquinol => 2 H+ + Maleylacetate in the cytosol. Benzene-1,2,4-triol:oxygen 1,2-oxidoreductase (decyclizing) (EC 1.13.11.37), encoded by NZ_CP036532_1_1235024_1234185.
- H+ + NADH + Maleylacetate => NAD + 3-Oxoadipate in the cytosol. 3-oxoadipate:NAD+ oxidoreductase (EC 1.3.1.32), encoded by NZ_CP036532_1_1242757_1241708.
- H+ + NADPH + Maleylacetate => NADP + 3-Oxoadipate in the cytosol. 3-oxoadipate:NADP+ oxidoreductase (EC 1.3.1.32), encoded by NZ_CP036532_1_1242757_1241708.
- O2 + Hydroxyquinol => 2 H+ + 3-Hydroxy-cis,cis-muconate in the cytosol. Benzene-1,2,4-triol:oxygen 1,2-oxidoreductase (decyclizing) (EC 1.13.11.37), encoded by NZ_CP036532_1_1235024_1234185.
- H+ + NADH + 5-Methylmaleylacetate => NAD + 2-Methyl-3-oxoadipate in the cytosol. maleylacetate reductase (EC 1.3.1.32), encoded by NZ_CP036532_1_1242757_1241708.

Genes: NZ_CP036532_1_1242757_1241708, NZ_CP036532_1_1235024_1234185

Subsystem: gamma-resorcylate degradation I